Protoporphyrin-IX biosynthesis in Zygosaccharomyces mellis

Class: Porphyrin-containing compound metabolism. Proteins placed by automatic annotation (unreviewed entries).

Sub-pathway: 5-aminolevulinate from glycine
Step 1 of 1: 5-aminolevulinate synthase (EC 2.3.1.37). Genes: HEM1 (ZYGM_004214, A0A4C2E258)
  succinyl-CoA + glycine + H(+) = 5-aminolevulinate + CO2 + CoA [RHEA:12921]

Sub-pathway: coproporphyrinogen-III from 5-aminolevulinate
Step 1 of 4: porphobilinogen synthase (EC 4.2.1.24). Genes: HEM2 (ZYGM_002659, A0A4C2E844)
  2 5-aminolevulinate = porphobilinogen + 2 H2O + H(+) [RHEA:24064]
Step 4 of 4: uroporphyrinogen decarboxylase (EC 4.1.1.37). Genes: HEM12 (ZYGM_004372, A0A4C2E381)
  uroporphyrinogen III + 4 H(+) = coproporphyrinogen III + 4 CO2 [RHEA:19865]
  uroporphyrinogen I + 4 H(+) = coproporphyrinogen I + 4 CO2 [RHEA:31239]

Sub-pathway: protoporphyrin-IX from protoporphyrinogen-IX
Step 1 of 1: protoporphyrinogen oxidase (EC 1.3.3.4). Genes: HEM14 (ZYGM_004328, A0A4C2E5F6)
  protoporphyrinogen IX + 3 O2 = protoporphyrin IX + 3 H2O2 [RHEA:25576]

Not placed at a step:
Other members. Genes: HEM3 (ZYGM_004239, A0A4C2E260), ZYGM_001696 (A0A4C2E7Z2), HEM13 (ZYGM_000886, A0A4C2EBP1)
